Organism: Glaciecola punicea ACAM 611. Proteins placed by automatic annotation (unreviewed entries).

Sub-pathway: FMN from riboflavin (ATP route)
Step 1 of 1: riboflavin kinase (EC 2.7.1.26); FAD synthase (EC 2.7.7.2). Genes: ribF (GPUN_0283, H5T804)
  riboflavin + ATP = FMN + ADP + H(+) [RHEA:14357]
  FMN + ATP + H(+) = FAD + diphosphate [RHEA:17237]

Pathway: FMN biosynthesis (cofactor biosynthesis) in Glaciecola punicea ACAM 611.
